A KEGG organism pathway
Organism: Dyadobacter chenwenxiniae (Prokaryotes > Bacteria > Bacteroidota > Dyadobacter)
The steps and any description are KEGG's general ones. This genome's genes are matched to them by orthology.

Reaction sequence 1 (genes listed for only part of it)
1) Sulfur-carrier protein => Adenylyl-[sulfur-carrier protein]. Reaction R07459. No gene is listed for this step.
2) Adenylyl-[sulfur-carrier protein] => Thiocarboxy-[sulfur-carrier protein]. Reaction R07461. No gene is listed for this step.
3) New starting compound: L-Tyrosine => Iminoglycine. L-Tyrosine + S-Adenosyl-L-methionine + Reduced acceptor <=> Iminoglycine + 4-Cresol + 5'-Deoxyadenosine + L-Methionine + Acceptor (R10246, EC 4.1.99.19). Catalysed by 2-iminoacetate synthase: thiH (MUK70_12435).
4) 1-Deoxy-D-xylulose 5-phosphate + Iminoglycine + Thiocarboxy-[sulfur-carrier protein] => 2-[(2R,5Z)-2-Carboxy-4-methylthiazol-5(2H)-ylidene]ethyl phosphate. 1-Deoxy-D-xylulose 5-phosphate + Iminoglycine + Thiocarboxy-[sulfur-carrier protein] <=> 2-[(2R,5Z)-2-Carboxy-4-methylthiazol-5(2H)-ylidene]ethyl phosphate + Sulfur-carrier protein + 2 H2O (R10247, EC 2.8.1.10). Catalysed by thiazole synthase: MUK70_12430.
5) 2-[(2R,5Z)-2-Carboxy-4-methylthiazol-5(2H)-ylidene]ethyl phosphate => 2-(2-Carboxy-4-methylthiazol-5-yl)ethyl phosphate. Reaction R09977. No gene is listed for this step.
6) New starting compound: Aminoimidazole ribotide => 4-Amino-2-methyl-5-(phosphooxymethyl)pyrimidine. Aminoimidazole ribotide + S-Adenosyl-L-methionine <=> 4-Amino-2-methyl-5-(phosphooxymethyl)pyrimidine + 5'-Deoxyadenosine + L-Methionine + Formate + CO (R03472, EC 4.1.99.17). Catalysed by phosphomethylpyrimidine synthase: thiC (MUK70_12420).
7) 4-Amino-2-methyl-5-(phosphooxymethyl)pyrimidine => 4-Amino-5-hydroxymethyl-2-methylpyrimidine diphosphate. ATP + 4-Amino-2-methyl-5-(phosphooxymethyl)pyrimidine <=> ADP + 4-Amino-5-hydroxymethyl-2-methylpyrimidine diphosphate (R04509, EC 2.7.4.7). Catalysed by hydroxymethylpyrimidine/phosphomethylpyrimidine kinase: thiD (MUK70_17655).
8) 4-Amino-5-hydroxymethyl-2-methylpyrimidine diphosphate + 2-(2-Carboxy-4-methylthiazol-5-yl)ethyl phosphate => Thiamin monophosphate. Reaction R10712. No gene is listed for this step.
9) Thiamin monophosphate => Thiamin diphosphate. ATP + Thiamin monophosphate <=> ADP + Thiamin diphosphate (R00617, EC 2.7.4.16). Catalysed by thiamine-monophosphate kinase: thiL (MUK70_24575).

Further reactions
- Thiamin monophosphate => Thiamine. Thiamin monophosphate + H2O <=> Thiamine + Orthophosphate (R02135, EC 3.1.3.1, 3.1.3.100). Catalysed by alkaline phosphatase: MUK70_00255; ribosome biogenesis GTPase / thiamine phosphate phosphatase: rsgA (MUK70_26910).
- Thiamine => Thiamin diphosphate. ATP + Thiamine <=> AMP + Thiamin diphosphate (R00619, EC 2.7.6.2). Catalysed by thiamine pyrophosphokinase: MUK70_19880.
- 4-Amino-5-hydroxymethyl-2-methylpyrimidine => 4-Amino-2-methyl-5-(phosphooxymethyl)pyrimidine. ATP + 4-Amino-5-hydroxymethyl-2-methylpyrimidine <=> ADP + 4-Amino-2-methyl-5-(phosphooxymethyl)pyrimidine (R03471, EC 2.7.1.49). Catalysed by hydroxymethylpyrimidine/phosphomethylpyrimidine kinase: thiD.
- Thiamin diphosphate => Thiamin monophosphate. Thiamin diphosphate + H2O <=> Thiamin monophosphate + Orthophosphate (R00615, EC 3.6.1.-). Catalysed by ribosome biogenesis GTPase / thiamine phosphate phosphatase: rsgA.
- Thiamin diphosphate => Thiamin triphosphate. Thiamin diphosphate + ADP <=> Thiamin triphosphate + AMP (R11319, EC 2.7.4.3). Catalysed by adenylate kinase: MUK70_22125.
- D-Glyceraldehyde 3-phosphate + Pyruvate => 1-Deoxy-D-xylulose 5-phosphate. Pyruvate + D-Glyceraldehyde 3-phosphate <=> 1-Deoxy-D-xylulose 5-phosphate + CO2 (R05636, EC 2.2.1.7). Catalysed by 1-deoxy-D-xylulose-5-phosphate synthase: dxs (MUK70_23260).
- [Enzyme]-cysteine + L-Cysteine => [Enzyme]-S-sulfanylcysteine. [Enzyme]-cysteine + L-Cysteine <=> [Enzyme]-S-sulfanylcysteine + L-Alanine (R07460, EC 2.8.1.7). Catalysed by cysteine desulfurase: MUK70_02865, MUK70_15705, MUK70_20045.

Name of this pathway: Thiamine metabolism - Dyadobacter chenwenxiniae
KEGG pathway dcn00730
Class: Metabolism > Metabolism of cofactors and vitamins
